# Amino acid metabolism > amino acid racemization > PLP-dependent serine racemase

Organism: Hordeum vulgare
Source: MapMan bin assignment (PLAZA 5.0)

Genes assigned to this bin (2):
- Horvu_MOREX_2H01G592400
- Horvu_MOREX_4H01G333000

Identifier: 4.3.1
Parent bin: Amino acid metabolism > amino acid racemization
